L-threonine biosynthesis in Desulfosporosinus meridiei DSM 13257

Class: Amino-acid biosynthesis. Proteins placed by automatic annotation (unreviewed entries).

Sub-pathway: L-threonine from L-aspartate
Step 1 of 5: aspartate kinase (EC 2.7.2.4). Genes: Desmer_3651 (J7IUE4)
  L-aspartate + ATP = 4-phospho-L-aspartate + ADP [RHEA:23776]
Step 2 of 5: aspartate-semialdehyde dehydrogenase (EC 1.2.1.11). Genes: asd (Desmer_3652, J7J2G4)
  L-aspartate 4-semialdehyde + phosphate + NADP(+) = 4-phospho-L-aspartate + NADPH + H(+) [RHEA:24284]
Step 3 of 5: homoserine dehydrogenase (EC 1.1.1.3). Genes: Desmer_2799 (J7J169)
  L-homoserine + NADP(+) = L-aspartate 4-semialdehyde + NADPH + H(+) [RHEA:15761]
Step 4 of 5: homoserine kinase (EC 2.7.1.39). Genes: thrB (Desmer_2800, J7IS57)
  L-homoserine + ATP = O-phospho-L-homoserine + ADP + H(+) [RHEA:13985]
Step 5 of 5: threonine synthase (EC 4.2.3.1). Genes: Desmer_1292 (J7IW30), Desmer_2677 (J7IWQ6)
  O-phospho-L-homoserine + H2O = L-threonine + phosphate [RHEA:10840]
